Path2Models BMID000000141464: Steroid biosynthesis
Organism: Arabidopsis lyrata subsp. lyrata
39 reactions and 31 genes.
The model assigns no subsystems; reactions are grouped by the KEGG pathway of their KEGG reaction, so a group may be only a fragment of its pathway. Arrows are two-way because the pipeline did not curate directions.

- 2 H(+) + 5-dehydroavenasterol ⇌ avenasterol in the intracellular. R07486 (EC 1.14.21.6, 1.3.3.-), encoded by LOC9320397 [ARALYDRAFT_477495] or LOC9318308 [ARALYDRAFT_477496]. KEGG R07486.
- (Z)-24-ethylidenelophenol ⇌ avenasterol in the intracellular. R07485 (EC 1.14.13.72), encoded by LOC9315281 [ARALYDRAFT_481856] or LOC9325711 [ARALYDRAFT_887953]. KEGG R07485.
- 5alpha-cholesta-7,24-dien-3beta-ol ⇌ zymosterol in the intracellular. delta8,24-Cholestadien-3beta-ol delta7-delta8-isomerase (EC 1.1.1.53, 5.3.3.1, 5.3.3.5), encoded by LOC9326429 [ARALYDRAFT_472231]. KEGG R04804.
- H(+) + zymosterol + NADPH ⇌ 5alpha-cholest-8-en-3beta-ol + NADP(+) in the intracellular. R07498 (EC 1.3.1.72), encoded by LOC9321400 [ARALYDRAFT_479500]. KEGG R07498.
- H(+) + NADPH + cholesta-5,7-dien-3beta-ol ⇌ cholesterol + NADP(+) in the intracellular. Cholesterol:NADP+ delta7-oxidoreductase (EC 1.3.1.21), encoded by LOC9330313 [ARALYDRAFT_474170]. KEGG R01456.
- H(+) + NADH(2-) + cholesta-5,7-dien-3beta-ol ⇌ cholesterol + NAD(+) in the intracellular. Cholesterol:NAD+ delta7-oxidoreductase (EC 1.3.1.21), encoded by LOC9330313 [ARALYDRAFT_474170]. KEGG R01451.
- H(+) + NADPH + desmosterol ⇌ cholesterol + NADP(+) in the intracellular. cholesterol:NADP+ Delta24-oxidoreductase (EC 1.3.1.72), encoded by LOC9321400 [ARALYDRAFT_479500]. KEGG R01457.
- H2O + cholesterol ester ⇌ cholesterol + fatty acid anion in the intracellular. cholesterol ester acylhydrolase (EC 3.1.1.13), encoded by LOC9309201 [ARALYDRAFT_487184] or LOC9312468 [ARALYDRAFT_907172]. KEGG R01462.
- 2 H2O + NADP(+) + cholesta-5,7-dien-3beta-ol ⇌ H(+) + dioxygen + NADPH + 5alpha-cholest-7-en-3beta-ol in the intracellular. 5alpha-cholest-7-en-3beta-ol, NADPH:oxygen 5-oxidoreductase (EC 1.14.21.6, 1.3.3.2), encoded by LOC9320397 [ARALYDRAFT_477495] or LOC9318308 [ARALYDRAFT_477496]. KEGG R07215.
- 2 H2O + cholesta-5,7-dien-3beta-ol + NAD(+) ⇌ H(+) + NADH(2-) + dioxygen + 5alpha-cholest-7-en-3beta-ol in the intracellular. 5alpha-cholest-7-en-3beta-ol, NADH:oxygen 5-oxidoreductase (EC 1.14.21.6), encoded by LOC9320397 [ARALYDRAFT_477495] or LOC9318308 [ARALYDRAFT_477496]. KEGG R03310.
- 5alpha-cholest-8-en-3beta-ol ⇌ 5alpha-cholest-7-en-3beta-ol in the intracellular. 5alpha-Cholest-7-en-3beta-ol delta7-delta8-isomerase (EC 5.3.3.5), encoded by LOC9326429 [ARALYDRAFT_472231]. KEGG R03353.
- H(+) + NADPH + 5alpha-cholesta-7,24-dien-3beta-ol ⇌ NADP(+) + 5alpha-cholest-7-en-3beta-ol in the intracellular. lanosterol D24-reductase (EC 1.3.1.72), encoded by LOC9321400 [ARALYDRAFT_479500]. KEGG R05703.
- H(+) + ergosta-5,7,24(28)-trien-3beta-ol + NADPH ⇌ NADP(+) + episterol in the intracellular. 5alpha-cholest-7-en-3beta-ol, NAD(P)H:oxygen 5-oxidoreductase (EC 1.14.21.6), encoded by LOC9320397 [ARALYDRAFT_477495] or LOC9318308 [ARALYDRAFT_477496]. KEGG R07505.
- episterol ⇌ ergosta-5,7,24(28)-trien-3beta-ol in the intracellular. R07491 (EC 1.14.21.6), encoded by LOC9320397 [ARALYDRAFT_477495] or LOC9318308 [ARALYDRAFT_477496]. KEGG R07491.
- ergosta-5,7,24(28)-trien-3beta-ol ⇌ 24-methylenecholesterol in the intracellular. R07492 (EC 1.3.1.21), encoded by LOC9330313 [ARALYDRAFT_474170]. KEGG R07492.
- H(+) + 24-methylenecholesterol + NADPH ⇌ campesterol + NADP(+) in the intracellular. R07493 (EC 1.3.1.72), encoded by LOC9321400 [ARALYDRAFT_479500]. KEGG R07493.
- H(+) + NADPH + 7-dehydrodesmosterol ⇌ NADP(+) + cholesta-5,7-dien-3beta-ol in the intracellular. R07507 (EC 1.3.1.72), encoded by LOC9321400 [ARALYDRAFT_479500]. KEGG R07507.
- H(+) + NADPH + 14-demethyllanosterol ⇌ NADP(+) + 4,4-dimethyl-5α-cholesta-8-en-3-β-ol in the intracellular. R07499 (EC 1.3.1.72), encoded by LOC9321400 [ARALYDRAFT_479500]. KEGG R07499.
- H(+) + isofucosterol + NADPH ⇌ sitosterol + NADP(+) in the intracellular. R07488 (EC 1.3.1.70, 1.3.1.72), encoded by LOC9321400 [ARALYDRAFT_479500]. KEGG R07488.
- sitosterol ⇌ phytosterol in the intracellular. R07489, encoded by LOC9317081 [ARALYDRAFT_901838] or LOC9317405 [ARALYDRAFT_902534] or LOC9317406 [ARALYDRAFT_902535]. KEGG R07489.
- 4 H2O + formate + 3 NADP(+) + 4α-methyl-5α-ergosta-8,14,24(28)-trien-3β-ol ⇌ 2 H(+) + obtusifoliol + 3 dioxygen + 3 NADPH in the intracellular. sterol,NADPH:oxygen oxidoreductase (14-methyl cleaving) (EC 1.14.13.70), encoded by LOC9325951 [ARALYDRAFT_471307]. KEGG R05731.
- cycloeucalenol ⇌ obtusifoliol in the intracellular. Cycloeucalenol lyase (cyclopropane-decyclizing) (EC 5.5.1.9), encoded by LOC9301866 [ARALYDRAFT_495101]. KEGG R03775.
- 2 H(+) + 3 dioxygen + lanosterol + 3 NADPH ⇌ 4,4-dimethyl-5alpha-cholesta-8,14,24-trien-3beta-ol + 4 H2O + formate + 3 NADP(+) in the intracellular. Lanosterol,NADPH:oxygen oxidoreductase (14-methyl cleaving) (EC 1.14.13.70), encoded by LOC9325951 [ARALYDRAFT_471307]. KEGG R05640.
- H(+) + 4,4-dimethyl-5alpha-cholesta-8,14,24-trien-3beta-ol + NADPH ⇌ NADP(+) + 14-demethyllanosterol in the intracellular. 4,4-dimethyl-5a-cholesta-8,24-dien-3b-ol:NADP+ D14-oxidoreductase (EC 1.3.1.70), encoded by LOC9313962 [ARALYDRAFT_906674]. KEGG R05639.
- H(+) + NADPH + 4α-methyl-5α-ergosta-8,14,24(28)-trien-3β-ol ⇌ NADP(+) + 4α-methyl-5α-ergosta-8,24-dien-3β-ol in the intracellular. R07483 (EC 1.3.1.70), encoded by LOC9313962 [ARALYDRAFT_906674]. KEGG R07483.
- 24-methylidenelophenol ⇌ 4α-methyl-5α-ergosta-8,24-dien-3β-ol in the intracellular. R07484 (EC 5.3.3.5), encoded by LOC9326429 [ARALYDRAFT_472231]. KEGG R07484.
- CO(2) + 3-dehydro-4-methylzymosterol + NADPH ⇌ 4α-carboxy-4β-methyl-5α-cholesta-8,24-dien-3β-ol + NADP(+) in the intracellular. R07494 (EC 1.1.1.170), encoded by LOC9327409 [ARALYDRAFT_473882] or LOC9315018 [ARALYDRAFT_481483]. KEGG R07494.
- H(+) + lanosterol + NADPH ⇌ 24,25-dihydrolanosterol + NADP(+) in the intracellular. lanosterol delta24-reductase (EC 1.3.1.72), encoded by LOC9321400 [ARALYDRAFT_479500]. KEGG R03689.
- H(+) + presqualene diphosphate + NADPH ⇌ diphosphate(3-) + squalene + NADP(+) in the intracellular. presqualene-diphosphate diphosphate-lyase (reducing, squalene-forming) (EC 1.3.1.-, 1.3.1.96, 2.5.1.21), encoded by LOC9303181 [ARALYDRAFT_491190] or LOC9305204 [ARALYDRAFT_912921]. KEGG R02872.
- H(+) + squalene + dioxygen + NADPH ⇌ (S)-2,3-epoxysqualene + H2O + NADP(+) in the intracellular. squalene,NADPH:oxygen oxidoreductase (2,3-epoxidizing) (EC 1.14.13.132, 1.14.99.7), encoded by LOC9308163 [ARALYDRAFT_326701] or LOC9324278 [ARALYDRAFT_475389] or LOC9305037 [ARALYDRAFT_490840] or LOC9310241 [ARALYDRAFT_662237] or LOC9316531 [ARALYDRAFT_667512]. KEGG R02874.
- (S)-2,3-epoxysqualene ⇌ cycloartenol in the intracellular. (S)-2,3-Epoxysqualene mutase (cyclizing, cycloartenol-forming) (EC 5.4.99.8), encoded by LOC9319823 [ARALYDRAFT_480231]. KEGG R03200.
- H(+) + S-adenosyl-L-homocysteine + 24-methylenecycloartanol ⇌ cycloartenol + S-adenosyl-L-methionine in the intracellular. R07481 (EC 2.1.1.41), encoded by LOC9307650 [ARALYDRAFT_909323]. KEGG R07481.
- H(+) + S-adenosyl-L-homocysteine + (Z)-24-ethylidenelophenol ⇌ S-adenosyl-L-methionine + 24-methylidenelophenol in the intracellular. S-adenosyl-L-methionine:24-methylenelophenol C-methyltransferase (EC 2.1.1.143), encoded by LOC9329159 [ARALYDRAFT_472261] or LOC9325120 [ARALYDRAFT_895486]. KEGG R05776.
- episterol ⇌ 24-methylidenelophenol in the intracellular. R07490 (EC 1.14.13.72), encoded by LOC9315281 [ARALYDRAFT_481856] or LOC9325711 [ARALYDRAFT_887953]. KEGG R07490.
- H(+) + fecosterol + S-adenosyl-L-homocysteine ⇌ S-adenosyl-L-methionine + zymosterol in the intracellular. S-Adenosyl-L-methionine:zymosterol C-methyltransferase (EC 2.1.1.41), encoded by LOC9307650 [ARALYDRAFT_909323]. KEGG R04427.
- (S)-2,3-epoxysqualene ⇌ lanosterol in the intracellular. (S)-2,3-Epoxysqualene mutase (cyclizing, lanosterol-forming) (EC 5.4.99.7), encoded by LOC9311782 [ARALYDRAFT_905658]. KEGG R03199.
- 2 Farnesyl diphosphate ⇌ diphosphate(3-) + presqualene diphosphate in the intracellular. farnesyl-diphosphate:farnesyl-diphosphate farnesyltransferase (EC 2.5.1.-, 2.5.1.103, 2.5.1.21, 2.5.1.96), encoded by LOC9303181 [ARALYDRAFT_491190] or LOC9305204 [ARALYDRAFT_912921]. KEGG R00702.
- 5-dehydroavenasterol ⇌ isofucosterol in the intracellular. R07487 (EC 1.3.1.21), encoded by LOC9330313 [ARALYDRAFT_474170]. KEGG R07487.
- cycloeucalenol ⇌ 24-methylenecycloartanol in the intracellular. R07482 (EC 1.14.13.72), encoded by ARALYDRAFT_329352 or LOC9310821 [ARALYDRAFT_911602]. KEGG R07482.